# Pentose and glucuronate interconversions - Aquipluma nitroreducens
KEGG pathway anf00040
Organism: Aquipluma nitroreducens (Prokaryotes > Bacteria > Bacteroidota > Aquipluma)
Projected from a reference pathway through KEGG orthologs, so not all of it need apply to this organism.
Class: Metabolism > Carbohydrate metabolism

Galacturonate degradation, bacteria, galacturonate => pyruvate + glyceraldehyde-3P (module M00631, complete in this genome)
1) D-Galacturonate <=> D-Tagaturonate (R01983, EC 5.3.1.12). Catalysed by glucuronate isomerase: AQPE_3856.
2) D-Tagaturonate => D-Altronate. D-Altronate + NAD+ <=> D-Tagaturonate + NADH + H+ (R02555, EC 1.1.1.58). Catalysed by tagaturonate reductase: AQPE_3704.
3) D-Altronate => 2-Dehydro-3-deoxy-D-gluconate. D-Altronate <=> 2-Dehydro-3-deoxy-D-gluconate + H2O (R01540, EC 4.2.1.7). Catalysed by altronate hydrolase: AQPE_3705.
4) 2-Dehydro-3-deoxy-D-gluconate <=> 2-Dehydro-3-deoxy-6-phospho-D-gluconate. ATP + 2-Dehydro-3-deoxy-D-gluconate <=> ADP + 2-Dehydro-3-deoxy-6-phospho-D-gluconate (R01541, EC 2.7.1.45). Catalysed by 2-dehydro-3-deoxygluconokinase: AQPE_3852, AQPE_3857.
5) 2-Dehydro-3-deoxy-6-phospho-D-gluconate <=> Pyruvate + D-Glyceraldehyde 3-phosphate. 2-Dehydro-3-deoxy-6-phospho-D-gluconate <=> D-Glyceraldehyde 3-phosphate + Pyruvate (R05605, EC 4.1.2.14). Catalysed by 2-dehydro-3-deoxyphosphogluconate aldolase / (4S)-4-hydroxy-2-oxoglutarate aldolase: AQPE_3858.

Further reactions
  UDP-glucose <=> UDP-glucuronate. UDP-glucose + H2O + 2 NAD+ <=> UDP-glucuronate + 2 NADH + 2 H+ (R00286, EC 1.1.1.22). Catalysed by UDPglucose 6-dehydrogenase: AQPE_4990.
  beta-D-Glucuronoside => D-Glucuronate. H2O + beta-D-Glucuronoside <=> D-Glucuronate + Alcohol (R01478, EC 3.2.1.31). Catalysed by beta-glucuronidase: AQPE_1701.
  Xylitol <=> D-Xylulose. Xylitol + NAD+ <=> D-Xylulose + NADH + H+ (R01896, EC 1.1.1.14). Catalysed by L-iditol 2-dehydrogenase: AQPE_0496, AQPE_1395.
  D-Xylulose <=> D-Xylulose 5-phosphate. ATP + D-Xylulose <=> ADP + D-Xylulose 5-phosphate (R01639, EC 2.7.1.17). Catalysed by xylulokinase: AQPE_1322.
  D-Glucuronate <=> D-Fructuronate (R01482, EC 5.3.1.12). Catalysed by glucuronate isomerase: AQPE_3856.
  L-Gulonate <=> D-Fructuronate. L-Gulonate + NAD+ <=> D-Fructuronate + NADH + H+ (R10848, EC 1.1.1.380). Catalysed by L-gulonate 5-dehydrogenase: AQPE_4735.
  3-Dehydro-L-gulonate <=> (4R,5S)-4,5,6-Trihydroxy-2,3-dioxohexanoate. 3-Dehydro-L-gulonate + NAD+ <=> (4R,5S)-4,5,6-Trihydroxy-2,3-dioxohexanoate + NADH + H+ (R02637, EC 1.1.1.130). Catalysed by 3-dehydro-L-gulonate 2-dehydrogenase: AQPE_3768.
  3-Dehydro-L-gulonate <=> (4R,5S)-4,5,6-Trihydroxy-2,3-dioxohexanoate. 3-Dehydro-L-gulonate + NADP+ <=> (4R,5S)-4,5,6-Trihydroxy-2,3-dioxohexanoate + NADPH + H+ (R02639, EC 1.1.1.130). Catalysed by 3-dehydro-L-gulonate 2-dehydrogenase: AQPE_3768.
  L-Xylulose <=> L-Xylulose 1-phosphate. ATP + L-Xylulose <=> ADP + L-Xylulose 1-phosphate (R01902, EC 2.7.1.5). Catalysed by rhamnulokinase: AQPE_0574, AQPE_1827.
  L-Xylulose 1-phosphate <=> Glycerone phosphate + Glycolaldehyde (R01785, EC 4.1.2.19). Catalysed by rhamnulose-1-phosphate aldolase: AQPE_2947.
  2,5-Dioxopentanoate => 2-Oxoglutarate. 2,5-Dioxopentanoate + NADP+ + H2O <=> 2-Oxoglutarate + NADPH + H+ (R00264, EC 1.2.1.26). Catalysed by 2,5-dioxopentanoate dehydrogenase: AQPE_2118.
  D-Xylose <=> D-Xylulose (R01432, EC 5.3.1.5). Catalysed by xylose isomerase: AQPE_1323.
  4-(4-Deoxy-alpha-D-gluc-4-enuronosyl)-D-galacturonate => 5-Dehydro-4-deoxy-D-glucuronate. 4-(4-Deoxy-alpha-D-gluc-4-enuronosyl)-D-galacturonate <=> 2 5-Dehydro-4-deoxy-D-glucuronate (R04382, EC 4.2.2.6). Catalysed by oligogalacturonide lyase: AQPE_4667.
  5-Dehydro-4-deoxy-D-glucuronate <=> (4S)-4,6-Dihydroxy-2,5-dioxohexanoate (R04383, EC 5.3.1.17). Catalysed by 4-deoxy-L-threo-5-hexosulose-uronate ketol-isomerase: AQPE_0550.
  Digalacturonate => 4-Deoxy-L-threo-hex-4-enopyranuronate. Digalacturonate <=> 4-Deoxy-L-threo-hex-4-enopyranuronate + D-Galacturonate (R13198, EC 4.2.2.6). Catalysed by oligogalacturonide lyase: AQPE_4667.
  4-Deoxy-L-threo-hex-4-enopyranuronate <=> 5-Dehydro-4-deoxy-D-glucuronate (R13196, EC 4.2.99.25). Catalysed by unsaturated pyranuronate lyase: AQPE_0491, AQPE_3240.
  D-Tagaturonate <=> D-Fructuronate (R11624, EC 5.1.2.7). Catalysed by tagaturonate epimerase: AQPE_3855.
  D-Ribulose 5-phosphate <=> D-Xylulose 5-phosphate (R01529, EC 5.1.3.1). Catalysed by ribulose-phosphate 3-epimerase: AQPE_4567.
  D-Arabinose <=> D-Ribulose (R01577, EC 5.3.1.3). Catalysed by L-fucose/D-arabinose isomerase: AQPE_0515.
  D-Ribulose <=> D-Ribulose 5-phosphate. ATP + D-Ribulose <=> ADP + D-Ribulose 5-phosphate (R01526, EC 2.7.1.16). Catalysed by L-ribulokinase: AQPE_1031.
  L-Arabinose <=> L-Ribulose (R01761, EC 5.3.1.4). Catalysed by L-arabinose isomerase: AQPE_3258.
  L-Ribulose <=> L-Ribulose 5-phosphate. ATP + L-Ribulose <=> ADP + L-Ribulose 5-phosphate (R02439, EC 2.7.1.16). Catalysed by L-ribulokinase: AQPE_1031.
  L-Ribulose 5-phosphate <=> D-Xylulose 5-phosphate (R05850, EC 5.1.3.4). Catalysed by L-ribulose-5-phosphate 4-epimerase: AQPE_1032.

Modules complete in this genome
  Galacturonate degradation, bacteria, galacturonate => pyruvate + glyceraldehyde-3P (M00631)
